Fatty acid biosynthesis in Sphingomonas naasensis

Class: Lipid metabolism. Proteins placed by automatic annotation (unreviewed entries).

Member: enoyl-[acyl-carrier-protein] reductase (NADH) (EC 1.3.1.9). Genes: fabI (E5A74_13155, A0A4S1WEU6)
  a 2,3-saturated acyl-[ACP] + NAD(+) = a (2E)-enoyl-[ACP] + NADH + H(+) [RHEA:10240]
Member: beta-ketoacyl-[acyl-carrier-protein] synthase III (EC 2.3.1.180). Genes: fabH (E5A74_17805, A0A4S1W760)
  malonyl-[ACP] + acetyl-CoA + H(+) = 3-oxobutanoyl-[ACP] + CO2 + CoA [RHEA:12080]
Member: 3-oxoacyl-[acyl-carrier-protein] reductase (EC 1.1.1.100). Genes: fabG (E5A74_05915, A0A4S1WP76)
  a (3R)-hydroxyacyl-[ACP] + NADP(+) = a 3-oxoacyl-[ACP] + NADPH + H(+) [RHEA:17397]
Member: beta-ketoacyl-[acyl-carrier-protein] synthase I (EC 2.3.1.41); beta-ketoacyl-[acyl-carrier-protein] synthase II (EC 2.3.1.179). Genes: fabF (E5A74_05900, A0A4V3QWY4)
  a fatty acyl-[ACP] + malonyl-[ACP] + H(+) = a 3-oxoacyl-[ACP] + holo-[ACP] + CO2 [RHEA:22836]
  (9Z)-hexadecenoyl-[ACP] + malonyl-[ACP] + H(+) = 3-oxo-(11Z)-octadecenoyl-[ACP] + holo-[ACP] + CO2 [RHEA:55040]
Other members. Genes: accB (E5A74_16800, A0A4S1W8U8), acpP (E5A74_05905, A0A4S1WN65)
